EMBL GEMs Puniceibacterium sediminis DSM 29052: Aromatic Compounds Degradation, B Ketoadipate pathway
Organism: Puniceibacterium sediminis DSM 29052
9 reactions and 8 genes.
The model file names no subsystems; reactions are grouped by the subsystem or pathway that their identifiers have in BiGG, VMH, KEGG or MetaCyc, so a group may be only a fragment of its pathway.

1. 4 hydroxybenzoate NADPHoxygen oxidoreductase  3 hydroxylating (4HBHYOX), EC 1.14.13.33
   4-Hydroxybenzoate + H+ + NADPH + O2 => H2O + NADP+ + 3,4-Dihydroxybenzoate  (cytosol)
   Genes: WP_089268480.1

2. Protocatechuate 3 4 dioxygenase (PCADYOX), EC 1.13.11.3
   O2 + 3,4-Dihydroxybenzoate => 2 H+ + Cis,cis-Butadiene-1,2,4-tricarboxylate  (cytosol)
   Genes: WP_089268481.1 and WP_089268482.1

3. MUCCY kt (MUCCY_kt), EC 5.5.1.2
   H+ + Cis,cis-Butadiene-1,2,4-tricarboxylate => 4-Carboxymuconolactone  (cytosol)
   Genes: WP_089271850.1

4. 4CMLCL kt (4CMLCL_kt), EC 4.1.1.44
   H+ + 4-Carboxymuconolactone => CO2 + 5-Oxo-4,5-dihydrofuran-2-acetate  (cytosol)
   Genes: WP_089268953.1

5. 3-oxoadipate enol-lactone hydrolase (OXOAEL), EC 3.1.1.24
   H2O + 5-Oxo-4,5-dihydrofuran-2-acetate => H+ + 3-Oxoadipate  (cytosol)
   Genes: WP_089271846.1

6. 3-oxoadipate CoA-transferase (3OADPCOAT), EC 2.8.3.6
   Succinyl-CoA + 3-Oxoadipate => 3-Oxoadipyl-CoA + Succinate  (cytosol)

7. Dehydroshikimate dehydratase (DHSKDH), EC 4.2.1.118
   3-Dehydroshikimate => H2O + 3,4-Dihydroxybenzoate  (cytosol)
   Genes: WP_089270709.1

8. VanillinNAD oxidoreductase (VNDH), EC 1.2.1.67
   H2O + NAD+ + Vanillin => 2 H+ + NADH + Vanillate  (cytosol)
   Genes: WP_089272047.1

9. Vanillateoxygen oxidoreductase  demethylating (VNTDM), EC 1.14.13.82
   H+ + NADH + O2 + Vanillate => Formaldehyde + H2O + NAD+ + 3,4-Dihydroxybenzoate  (cytosol)